Organism: Natranaerobius thermophilus JWNM-WN-LF, genome GCF_000020005.1 (Clostridia); 5 of 5 orthologous groups of one pathway present.

- GcvP1, Glycine cleavage system protein P (pyridoxal-binding), N-terminal domain (COG0403; EC 1.4.4.2): NTHER_RS13880 (WP_012449134.1, 448 aa)
- GcvP2, Glycine cleavage system protein P (pyridoxal-binding), C-terminal domain (COG1003; EC 1.4.4.2): NTHER_RS13875 (WP_012449133.1, 488 aa)
- GcvT, Glycine cleavage system protein T (aminomethyltransferase) (COG0404; EC 2.1.2.10): NTHER_RS13890 (WP_012449136.1, 365 aa)
- GcvH, Glycine cleavage system protein H (lipoate-binding) (COG0509): NTHER_RS13885 (WP_012449135.1, 133 aa)
- Lpd, Dihydrolipoyl dehydrogenase (COG1249; EC 1.8.1.4): NTHER_RS03060 (WP_012447063.1, 503 aa), NTHER_RS04955 (WP_012447430.1, 644 aa), NTHER_RS05220 (WP_012447483.1, 645 aa), NTHER_RS09345 (WP_012448286.1, 667 aa), NTHER_RS11075 (WP_012448599.1, 585 aa), NTHER_RS12325 (WP_012448840.1, 646 aa), NTHER_RS12995 (WP_012448972.1, 652 aa), NTHER_RS13870 (WP_012449132.1, 469 aa)

Pathway or system: Glycine cleavage.
